Serotonin biosynthesis in Crotophaga sulcirostris

Class: Aromatic compound metabolism. Proteins placed by automatic annotation (unreviewed entries).

Sub-pathway: serotonin from L-tryptophan
Step 1 of 2: tryptophan 5-monooxygenase (EC 1.14.16.4). Genes: Tph1 (CROSUL_R06143, A0A7K5H9A2), Tph2 (CROSUL_R00829, A0A7K5HKU3)
  (6R)-L-erythro-5,6,7,8-tetrahydrobiopterin + L-tryptophan + O2 = 5-hydroxy-L-tryptophan + (4aS,6R)-4a-hydroxy-L-erythro-5,6,7,8-tetrahydrobiopterin [RHEA:16709]
